Lysine metabolism in Mycobacterium peregrinum CSUR P2098
Subsystem of EMBL GEMs Mycobacterium peregrinum CSUR P2098, a genome-scale metabolic model of Mycobacterium peregrinum CSUR P2098. It holds 6 reactions and 6 genes.
The model file names no subsystems; reactions are grouped by the subsystem or pathway that their identifiers have in BiGG, VMH, KEGG or MetaCyc, so a group may be only a fragment of its pathway.

1. Lysine oxygenase, EC 1.13.12.2
   L-Lysine + O2 → CO2 + H+ + H2O + 5-Aminopentanamide  (cytosol)

2. APENTAMAH, EC 3.5.1.30
   H2O + 5-Aminopentanamide → 5-Aminopentanoate + Ammonia  (cytosol)

3. 5-aminopentanoate:2-oxoglutarate aminotransferase, EC 2.6.1.48
   2-Oxoglutarate + 5-Aminopentanoate ⇌ L-Glutamate + 5-Oxopentanoate  (cytosol)
   Genes: WP_055112891.1

4. Glutarate-semialdehyde:NAD+ oxidoreductase, EC 1.2.1.20
   H2O + NAD+ + 5-Oxopentanoate → 2 H+ + NADH + Glutarate  (cytosol)
   Genes: ACZYZ2_RS19070 [WP_003882601_1] or WP_055117260.1 or WP_055118767.1

5. Glutaryl-CoA synthetase, EC 6.2.1.6
   ATP + CoA + Glutarate → ADP + Phosphate + Glutaryl-CoA  (cytosol)

6. Glutaryl-CoA dehydrogenase (citosol), EC 1.3.99.7
   FAD + H+ + Glutaryl-CoA → Crotonoyl-CoA + CO2 + FADH2  (cytosol)
   Genes: WP_055112164.1 or WP_055120469.1

Genes: WP_055112891.1, WP_055112164.1, WP_055120469.1, ACZYZ2_RS19070, WP_055117260.1, WP_055118767.1